Synthesis of DNA

Organism: Citrullus lanatus
Source: Plant Reactome R-CLA-9675868; GO: DNA replication (GO:0006260)

Inferred computationally, by protein orthology, from the curated rice pathway; names of forms and residue numbers follow that pathway's proteins.

Parent pathway: S phase
Contains the pathways:
- DNA replication Initiation (followed by: DNA strand Elongation)
- DNA strand Elongation (followed by: Maturation)
- Maturation

Genes (sub-pathways included) (20): Cla001144, Cla001145, Cla003084, Cla004319, Cla005138, Cla005139, Cla008409, Cla008609, Cla008863, Cla009762, Cla013337, Cla013923, Cla015898, Cla017542, Cla017684, Cla017844, Cla020228, Cla020488, Cla021344, Cla023188